One subsystem of KBase model GCF_000017185.1, a genome-scale metabolic model of Methanococcus aeolicus Nankai-3: 10 reactions and 4 genes.
The model file names no subsystems; reactions are grouped by the subsystem or pathway that their identifiers have in BiGG, VMH, KEGG or MetaCyc, so a group may be only a fragment of its pathway.

reaction | equation | compartment | EC | gene rule | PMID
(R)-Mevalonate:NADP+ oxidoreductase (CoA acylating) | 2 NADPH + 2 H+ + HMG-CoA → 2 NADP + CoA + Mevalonic acid | cytosol | 1.1.1.34 | - | -
ATP:(R)-mevalonate 5-phosphotransferase | ATP + Mevalonic acid ⇌ ADP + H+ + 5-phosphomevalonate | cytosol | 2.7.1.36 | MAEO_RS03880 | -
ATP:(R)-5-phosphomevalonate phosphotransferase | ATP + H+ + 5-phosphomevalonate → ADP + 5-diphosphomevalonate | cytosol | 2.7.4.2 | - | -
ATP:(R)-5-diphosphomevalonate carboxy-lyase (adding ATP; isopentenyl-diphosphate-forming) | ATP + 5-diphosphomevalonate → ADP + Phosphate + CO2 + Isopentenyldiphosphate | cytosol | 4.1.1.33 | - | -
trans,trans-Farnesyl-diphosphate:isopentenyl-diphosphate farnesyltranstransferase | Isopentenyldiphosphate + Farnesyldiphosphate → PPi + H+ + Geranylgeranyl diphosphate | cytosol | 2.5.1.29 | MAEO_RS06020 | -
Isopentenyl-diphosphate delta3-delta2-isomerase | Isopentenyldiphosphate ⇌ DMAPP | cytosol | 5.3.3.2 | MAEO_RS05340 or fni [MAEO_RS06010] | -
Dimethylallyl-diphosphate:isopentenyl-diphosphate | Isopentenyldiphosphate + DMAPP → PPi + H+ + Geranyldiphosphate | cytosol | 2.5.1.1 | MAEO_RS06020 | -
Geranyl-diphosphate:isopentenyl-diphosphate geranyltrans-transferase | Isopentenyldiphosphate + Geranyldiphosphate → PPi + H+ + Farnesyldiphosphate | cytosol | 2.5.1.10 | MAEO_RS06020 | -
Undecaprenyl diphosphate synthase | 8 Isopentenyldiphosphate + Farnesyldiphosphate → 8 PPi + 8 H+ + Bactoprenyl diphosphate | cytosol | 2.5.1.31 | - | -
(2E,6E)-farnesyl-diphosphate:isopentenyl-diphosphate farnesyltranstransferase (adding 3 isopentenyl units) | 3 Isopentenyldiphosphate + Farnesyldiphosphate → 3 PPi + 3 H+ + all-trans-Hexaprenyl diphosphate | cytosol | 2.5.1.83 | - | -

Genes: MAEO_RS06020, MAEO_RS05340, fni, MAEO_RS03880

Subsystem: Terpenoid backbone biosynthesis